A KEGG organism pathway
Organism: Neisseria perflava (Prokaryotes > Bacteria > Betaproteobacteria > Neisseria)
The steps and any description are KEGG's general ones. This genome's genes are matched to them by orthology.

[Interactions and regulation (reference wiring, genes placed by orthology)]
  LPB400_03675 [porB] group (LPB400_03675 [porB], LPB400_04870 [porB], LPB400_05020 [porB], LPB400_09670 [porB]) activates beta-Lactam antibiotics.
  beta-Lactam antibiotics inhibits LPB400_10640 [mrcA], mrdA, LPB400_03055 [ftsI] and the complex of LPB400_09095 [acrB] + LPB400_09100 [acrA] + LPB400_03735 [oprM]/LPB400_09090 [oprM].
  beta-Lactam antibiotics indirectly activates LPB400_03295 [ampG] and oppB group (oppB, oppC, LPB400_05025 [oppA], LPB400_05045 [oppF]).
  oppB group indirectly activates nagZ.
  LPB400_03295 [ampG] indirectly activates nagZ.

[Genes]
  LPB400_03675: porin [K18133]
  LPB400_04870: porin [K18133]
  LPB400_05020: porin [K18133]
  LPB400_09670: porin [K18133]
  LPB400_03295: AmpG family muropeptide MFS transporter [K08218]
  nagZ (LPB400_09590): beta-N-acetylhexosaminidase [K01207; EC 3.2.1.52]
  LPB400_05025: oligopeptide ABC transporter substrate-binding protein OppA [K15580]
  oppB (LPB400_05035): oligopeptide ABC transporter permease OppB [K15581]
  oppC (LPB400_05040): oligopeptide ABC transporter permease OppC [K15582]
  LPB400_05045: ABC transporter ATP-binding protein [K10823, K15583]
  LPB400_05145: RNA ligase RtcB family protein [K18148]
  LPB400_09100: efflux RND transporter periplasmic adaptor subunit [K03585]
  LPB400_09095: efflux RND transporter permease subunit [K18138]
  LPB400_03735: efflux transporter outer membrane subunit [K18139]
  LPB400_09090: efflux transporter outer membrane subunit [K18139]
  LPB400_10640: penicillin-binding protein 1A [K05366; EC 2.4.99.28, 3.4.16.4]
  mrdA (LPB400_08640): penicillin-binding protein 2 [K05515; EC 3.4.16.4]
  LPB400_03055: penicillin-binding protein 2 [K03587; EC 3.4.16.4]

This pathway is beta-Lactam resistance - Neisseria perflava.
KEGG pathway npf01501
Class: Human Diseases > Drug resistance: antimicrobial
